Protein ubiquitination

Organism: Drosophila melanogaster
Source: Reactome R-DME-8852135; GO: protein ubiquitination (GO:0016567)

Inferred computationally, by protein orthology, from the curated human pathway; names of forms and residue numbers follow that pathway's proteins.

Evidence (PubMed): 24457024, 25833379, 23061719, 23800009, 26187467, 23912815, 23657496, 24652853, 26235645, 19775879, 19940261, 23747565, 19489725, 25175772, 24699078, 23732108, 26085183, 22389392, 21883762, 27002219, 27312108, 19754430, 25815272, 19436320, 17588513, 23624913, 22708562

Part of: Post-translational protein modification
Sub-pathways:
- E3 ubiquitin ligases ubiquitinate target proteins
- Synthesis of active ubiquitin: roles of E1 and E2 enzymes

Genes (sub-pathways included) (37): Atu, Bre1, CG2574, CG2924, CG3909, CG40045, CG5440, CG7220, CG7656, CG8188, Ctr9, His2B, Pex10, Pex12, Pex13, Pex14, Pex5, RpL40, RpS27A, Uba1, Ubc10, Ubc2, Ubc4, Ubc6, Ubc7, UbcE2H, Ubi-p5E, Ubi-p63E, Uch, Usp5, Usp7, atms, eff, faf, hyx, vih, wcy